Urate degradation in Granulicella rosea

Class: Purine metabolism. Proteins placed by automatic annotation (unreviewed entries).

Sub-pathway: (S)-allantoin from urate
Step 1 of 3: factor independent urate hydroxylase (EC 1.7.3.3). Genes: SAMN05421770_105244 (A0A239KXH1)
  urate + O2 + H2O = 5-hydroxyisourate + H2O2 [RHEA:21368]
